Pathway: Arginine and proline metabolism - Myotis brandtii (Brandt's bat)
KEGG pathway myb00330
Organism: Myotis brandtii (Brandt's bat) (Eukaryotes > Animals > Mammals > Chiroptera)
The steps and any description are KEGG's general ones. This genome's genes are matched to them by orthology.
Class: Metabolism > Amino acid metabolism

Proline metabolism (module M00972, complete in this genome)
1. L-Ornithine <=> L-Glutamate 5-semialdehyde. L-Ornithine + 2-Oxoglutarate <=> L-Glutamate 5-semialdehyde + L-Glutamate (R00667, EC 2.6.1.13). Catalysed by ornithine--oxo-acid transaminase: OAT (102252548).
2. L-Glutamate 5-semialdehyde <=> (S)-1-Pyrroline-5-carboxylate. L-Glutamate 5-semialdehyde <=> (S)-1-Pyrroline-5-carboxylate + H2O (R03314). Non-enzymatic.
3. (S)-1-Pyrroline-5-carboxylate <=> L-Proline. L-Proline + NAD+ <=> (S)-1-Pyrroline-5-carboxylate + NADH + H+ (R01248, EC 1.5.1.2). Catalysed by pyrroline-5-carboxylate reductase: PYCR1 (102240817), PYCR2 (102242956), PYCR3 (102258514). Alternatively: L-Proline + NADP+ <=> (S)-1-Pyrroline-5-carboxylate + NADPH + H+ (R01251, EC 1.5.1.2). Catalysed by pyrroline-5-carboxylate reductase: PYCR1, PYCR2, PYCR3.
4. L-Proline => (S)-1-Pyrroline-5-carboxylate. L-Proline + Quinone <=> (S)-1-Pyrroline-5-carboxylate + Hydroquinone (R01253, EC 1.5.5.2). Catalysed by proline dehydrogenase: 102259530.

Creatine pathway (module M00047, complete in this genome)
1. L-Arginine <=> Guanidinoacetate. L-Arginine + Glycine <=> L-Ornithine + Guanidinoacetate (R00565, EC 2.1.4.1). Catalysed by glycine amidinotransferase: GATM (102241381).
2. Guanidinoacetate => Creatine. S-Adenosyl-L-methionine + Guanidinoacetate <=> S-Adenosyl-L-homocysteine + Creatine (R01883, EC 2.1.1.2). Catalysed by guanidinoacetate N-methyltransferase: GAMT (102240125).
3. Creatine => Phosphocreatine. ATP + Creatine <=> ADP + Phosphocreatine (R01881, EC 2.7.3.2). Catalysed by creatine kinase: CKB (102253413), CKMT2 (102255126), CKMT1B (102258464); creatine kinase M-type: CKM (102256170).
4. Phosphocreatine => Creatinine. Phosphocreatine <=> Creatinine + Orthophosphate (R07420). Non-enzymatic.

Proline biosynthesis, glutamate => proline (module M00015, complete in this genome)
1. L-Glutamate => L-Glutamyl 5-phosphate. ATP + L-Glutamate <=> ADP + L-Glutamyl 5-phosphate (R00239, EC 2.7.2.11). Catalysed by delta-1-pyrroline-5-carboxylate synthetase: ALDH18A1 (102257395).
2. L-Glutamyl 5-phosphate => L-Glutamate 5-semialdehyde. L-Glutamate 5-semialdehyde + Orthophosphate + NADP+ <=> L-Glutamyl 5-phosphate + NADPH + H+ (R03313, EC 1.2.1.41). Catalysed by delta-1-pyrroline-5-carboxylate synthetase: ALDH18A1.
3. L-Glutamate 5-semialdehyde <=> (S)-1-Pyrroline-5-carboxylate. L-Glutamate 5-semialdehyde <=> (S)-1-Pyrroline-5-carboxylate + H2O (R03314). Non-enzymatic.
4. (S)-1-Pyrroline-5-carboxylate <=> L-Proline. Reaction R01251 (PYCR1, PYCR2, PYCR3), as in step 3 of module M00972.

Polyamine biosynthesis, arginine => ornithine => putrescine (module M00134, complete in this genome)
1. L-Arginine => L-Ornithine. L-Arginine + H2O <=> L-Ornithine + Urea (R00551, EC 3.5.3.1). Catalysed by arginase: ARG1 (102244170), ARG2 (102259853).
2. L-Ornithine => Putrescine. L-Ornithine <=> Putrescine + CO2 (R00670, EC 4.1.1.17). Catalysed by ornithine decarboxylase: 102241960, ODC1 (102244329), 102255435, 102257273, 102260824, 102263030.

GABA biosynthesis, eukaryotes, putrescine => GABA (module M00135, complete in this genome)
1. Putrescine => N-Acetylputrescine. Reaction R01156. No gene is listed for this step.
2. N-Acetylputrescine => N4-Acetylaminobutanal. N-Acetylputrescine + H2O + Oxygen <=> N4-Acetylaminobutanal + Ammonia + Hydrogen peroxide (R04025, EC 1.4.3.4). Catalysed by monoamine oxidase: MAOA (102262229), MAOB (102262546).
3. N4-Acetylaminobutanal => 4-Acetamidobutanoate. N4-Acetylaminobutanal + NAD+ + H2O <=> 4-Acetamidobutanoate + NADH + H+ (R05050, EC 1.2.1.3). Catalysed by aldehyde dehydrogenase (NAD+): ALDH16A1 (102240788), ALDH1B1 (102251586), ALDH2 (102254132), ALDH3A2 (102259413); aldehyde dehydrogenase family 9 member A1: ALDH9A1 (102242624); aldehyde dehydrogenase family 7 member A1: ALDH7A1 (102247575).
4. 4-Acetamidobutanoate => 4-Aminobutanoate. Reaction R01987. No gene is listed for this step.

Polyamine biosynthesis, arginine => agmatine => putrescine => spermidine (module M00133, partly present)
1. L-Arginine => Agmatine. L-Arginine <=> Agmatine + CO2 (R00566, EC 4.1.1.19). Catalysed by arginine decarboxylase: AZIN2 (102250478).
2. Agmatine => Putrescine. Reaction R01157. No gene is listed for this step.
3. New starting compound: S-Adenosyl-L-methionine => S-Adenosylmethioninamine. S-Adenosyl-L-methionine + H+ <=> S-Adenosylmethioninamine + CO2 (R00178, EC 4.1.1.50). Catalysed by S-adenosylmethionine decarboxylase: AMD1 (102246926), 102250080, 102251535.
4. S-Adenosylmethioninamine + Putrescine => Spermidine. S-Adenosylmethioninamine + Putrescine <=> 5'-Methylthioadenosine + Spermidine (R01920, EC 2.5.1.16). Catalysed by spermidine synthase: SRM (102255614), 102255914.

Further reactions
  L-Glutamate 5-semialdehyde => L-Glutamate. L-Glutamate 5-semialdehyde + NADP+ + H2O <=> L-Glutamate + NADPH + H+ (R13148, EC 1.2.1.88). Catalysed by 1-pyrroline-5-carboxylate dehydrogenase: ALDH4A1 (102249111).
  L-Arginine => N(omega)-Hydroxyarginine. L-Arginine + Oxygen + NADPH + H+ <=> N(omega)-Hydroxyarginine + NADP+ + H2O (R00558, EC 1.14.13.39). Catalysed by nitric-oxide synthase, brain: NOS1 (102260489); nitric-oxide synthase, inducible: NOS2 (102253125); nitric-oxide synthase, endothelial: NOS3 (102256555).
  N(omega)-Hydroxyarginine => Nitric oxide. NADPH + 2 N(omega)-Hydroxyarginine + 2 Oxygen + H+ <=> NADP+ + 2 Nitric oxide + 2 L-Citrulline + 2 H2O (R00111, EC 1.14.13.39). Catalysed by nitric-oxide synthase, brain: NOS1; nitric-oxide synthase, inducible: NOS2; nitric-oxide synthase, endothelial: NOS3.
  4-Guanidinobutanoate <=> 4-Aminobutanoate. 4-Guanidinobutanoate + H2O <=> 4-Aminobutanoate + Urea (R01990, EC 3.5.3.7). Catalysed by taurocyamine/4-guanidinobutanoate/3-guanidinopropanoate hydrolase: AGMAT (102251018).
  4-Aminobutanoate => 4-Guanidinobutanoate. L-Arginine + 4-Aminobutanoate <=> L-Ornithine + 4-Guanidinobutanoate (R01989, EC 2.1.4.1). Catalysed by glycine amidinotransferase: GATM.
  4-Aminobutanoate <=> Homocarnosine. ATP + L-Histidine + 4-Aminobutanoate <=> ADP + Orthophosphate + Homocarnosine (R01991, EC 6.3.2.11). Catalysed by carnosine synthase: CARNS1 (102244811).
  4-Aminobutanoate => Homocarnosine. Homocarnosine + H2O <=> 4-Aminobutanoate + L-Histidine (R01992, EC 3.4.13.18, 3.4.13.20). Catalysed by beta-Ala-His dipeptidase: CNDP1 (102242328); cytosolic nonspecific dipeptidase: CNDP2 (102242032).
  Putrescine => 4-Aminobutyraldehyde. Putrescine + Oxygen + H2O <=> 4-Aminobutyraldehyde + Ammonia + Hydrogen peroxide (R01151, EC 1.4.3.22). Catalysed by diamine oxidase: AOC1 (102256259).
  4-Aminobutyraldehyde => 4-Aminobutanoate. 4-Aminobutyraldehyde + NADP+ + H2O <=> 4-Aminobutanoate + NADPH + H+ (R01986, EC 1.2.1.3). Catalysed by aldehyde dehydrogenase (NAD+): ALDH16A1, ALDH1B1, ALDH2, ALDH3A2; aldehyde dehydrogenase family 9 member A1: ALDH9A1; aldehyde dehydrogenase family 7 member A1: ALDH7A1.
  4-Aminobutyraldehyde => 4-Aminobutanoate. 4-Aminobutyraldehyde + NAD+ + H2O <=> 4-Aminobutanoate + NADH + H+ (R02549, EC 1.2.1.3). Catalysed by aldehyde dehydrogenase (NAD+): ALDH16A1, ALDH1B1, ALDH2, ALDH3A2; aldehyde dehydrogenase family 9 member A1: ALDH9A1; aldehyde dehydrogenase family 7 member A1: ALDH7A1.
  Putrescine => N-Acetylputrescine. Acetyl-CoA + Putrescine <=> CoA + N-Acetylputrescine (R01154, EC 2.3.1.57). Catalysed by diamine N-acetyltransferase: SAT2 (102243584), SAT1 (102251575).
  S-Adenosylmethioninamine + Spermidine => Spermine. S-Adenosylmethioninamine + Spermidine <=> 5'-Methylthioadenosine + Spermine (R02869, EC 2.5.1.22). Catalysed by spermine synthase: 102251500, SMS (102257010).
  Spermine => Spermidine. Spermine + Oxygen + H2O <=> Spermidine + 3-Aminopropanal + Hydrogen peroxide (R09076, EC 1.5.3.16). Catalysed by spermine oxidase: SMOX (102248159).
  L-Glutamate 5-semialdehyde => L-Glutamate. L-Glutamate 5-semialdehyde + NAD+ + H2O <=> L-Glutamate + NADH + H+ (R00245, EC 1.2.1.88). Catalysed by 1-pyrroline-5-carboxylate dehydrogenase: ALDH4A1.
  (S)-1-Pyrroline-5-carboxylate => L-Glutamate. (S)-1-Pyrroline-5-carboxylate + NAD+ + 2 H2O <=> L-Glutamate + NADH + H+ (R00707, EC 1.2.1.88). Catalysed by 1-pyrroline-5-carboxylate dehydrogenase: ALDH4A1.
  L-Proline => Hydroxyproline. L-Proline + 2-Oxoglutarate + Oxygen <=> Hydroxyproline + Succinate + CO2 (R01252, EC 1.14.11.2). Catalysed by prolyl 4-hydroxylase: P4HA2 (102242052), P4HA3 (102245712), P4HA1 (102255473).
  Hydroxyproline => L-1-Pyrroline-3-hydroxy-5-carboxylate. Hydroxyproline + Quinone <=> L-1-Pyrroline-3-hydroxy-5-carboxylate + Hydroquinone (R03295, EC 1.5.5.3). Catalysed by hydroxyproline dehydrogenase: PRODH2 (102243035).
  L-1-Pyrroline-3-hydroxy-5-carboxylate => Hydroxyproline. Hydroxyproline + NAD+ <=> L-1-Pyrroline-3-hydroxy-5-carboxylate + NADH + H+ (R03291, EC 1.5.1.2). Catalysed by pyrroline-5-carboxylate reductase: PYCR1, PYCR2, PYCR3.
  L-1-Pyrroline-3-hydroxy-5-carboxylate => Hydroxyproline. Hydroxyproline + NADP+ <=> L-1-Pyrroline-3-hydroxy-5-carboxylate + NADPH + H+ (R03293, EC 1.5.1.2). Catalysed by pyrroline-5-carboxylate reductase: PYCR1, PYCR2, PYCR3.
  L-4-Hydroxyglutamate semialdehyde => L-erythro-4-Hydroxyglutamate. L-erythro-4-Hydroxyglutamate + NADH + H+ <=> L-4-Hydroxyglutamate semialdehyde + NAD+ + H2O (R05051, EC 1.2.1.88). Catalysed by 1-pyrroline-5-carboxylate dehydrogenase: ALDH4A1.
  L-erythro-4-Hydroxyglutamate => (4R)-4-Hydroxy-2-oxoglutarate. L-erythro-4-Hydroxyglutamate + 2-Oxoglutarate <=> (4R)-4-Hydroxy-2-oxoglutarate + L-Glutamate (R05052, EC 2.6.1.1). Catalysed by aspartate aminotransferase, cytoplasmic: GOT1 (102238759), GOT1L1 (102249560); aspartate aminotransferase, mitochondrial: GOT2 (102260128).
  (4R)-4-Hydroxy-2-oxoglutarate => Glyoxylate + Pyruvate. (4R)-4-Hydroxy-2-oxoglutarate <=> Pyruvate + Glyoxylate (R00471, EC 4.1.3.16). Catalysed by 4-hydroxy-2-oxoglutarate aldolase: HOGA1 (102246939).
  L-1-Pyrroline-3-hydroxy-5-carboxylate => L-erythro-4-Hydroxyglutamate. L-1-Pyrroline-3-hydroxy-5-carboxylate + NAD+ + 2 H2O <=> L-erythro-4-Hydroxyglutamate + NADH + H+ (R04444, EC 1.2.1.88). Catalysed by 1-pyrroline-5-carboxylate dehydrogenase: ALDH4A1.
  L-1-Pyrroline-3-hydroxy-5-carboxylate => L-erythro-4-Hydroxyglutamate. L-1-Pyrroline-3-hydroxy-5-carboxylate + NADP+ + 2 H2O <=> L-erythro-4-Hydroxyglutamate + NADPH + H+ (R04445, EC 1.2.1.88). Catalysed by 1-pyrroline-5-carboxylate dehydrogenase: ALDH4A1.
  D-Proline => 1-Pyrroline-2-carboxylate. D-Proline + Oxygen <=> 1-Pyrroline-2-carboxylate + Hydrogen peroxide (R02894, EC 1.4.3.3). Catalysed by D-amino-acid oxidase: DAO (102240841).
  Peptide => L-Proline. Peptide + H2O <=> L-Proline + Peptide (R00135, EC 3.4.11.5). Catalysed by cytosol aminopeptidase: LAP3 (102255431).
  trans-3-Hydroxy-L-proline => 1-Pyrroline-2-carboxylate. trans-3-Hydroxy-L-proline <=> 1-Pyrroline-2-carboxylate + H2O (R04374, EC 4.2.1.77). Catalysed by trans-L-3-hydroxyproline dehydratase: L3HYPDH (102251331).

Modules complete in this genome
  Polyamine biosynthesis, arginine => ornithine => putrescine (M00134)
  GABA biosynthesis, eukaryotes, putrescine => GABA (M00135)
  Creatine pathway (M00047)
  Proline biosynthesis, glutamate => proline (M00015)
  Proline degradation, proline => glutamate (M00970)
  Proline metabolism (M00972)
